A KEGG organism pathway
Organism: Boleophthalmus pectinirostris (great blue-spotted mudskipper) (Eukaryotes > Animals > Fishes > other Teleostei)
Projected from a reference pathway through KEGG orthologs, so not all of it need apply to this organism.

## Reaction sequence 1
1. Palmitoyl-CoA => 3-Dehydrosphinganine. Palmitoyl-CoA + L-Serine <=> 3-Dehydrosphinganine + CoA + CO2 (R01281, EC 2.3.1.50). Catalysed by serine palmitoyltransferase: 110155301, 110155370, sptlc3 (110157141), sptlc1 (110161772), sptlc2b (110173897).
2. 3-Dehydrosphinganine => Sphinganine. Sphinganine + NADP+ <=> 3-Dehydrosphinganine + NADPH + H+ (R02978, EC 1.1.1.102). Catalysed by 3-dehydrosphinganine reductase: kdsr (110157957).
3. Sphinganine => Dihydroceramide. Acyl-CoA + Sphinganine <=> CoA + Dihydroceramide (R06517, EC 2.3.1.291, 2.3.1.297, 2.3.1.298, 2.3.1.299). Catalysed by sphingoid base N-stearoyltransferase: cers1 (110160186), cers1 (110160210); sphingoid base N-palmitoyltransferase: cers5 (110155830), 110158056, cers6 (110163953); very-long-chain ceramide synthase: 110160161, cers2b (110163067), cers2a (110167260), 110173536; very-long-chain ceramide synthase / ultra-long-chain ceramide synthase: cers3a (110162568), cers3b (110169205).
4. Dihydroceramide => N-Acylsphingosine. Dihydroceramide + 2 Ferrocytochrome b5 + Oxygen + 2 H+ <=> N-Acylsphingosine + 2 Ferricytochrome b5 + 2 H2O (R06519, EC 1.14.19.17). Catalysed by sphingolipid 4-desaturase/C4-monooxygenase: degs2 (110155422), degs1 (110156995).
5. N-Acylsphingosine => Sphingosine. N-Acylsphingosine + H2O <=> Fatty acid + Sphingosine (R01494, EC 3.5.1.23). Catalysed by alkaline ceramidase: acer2 (110165334), acer1 (110167938); acid ceramidase: asah1b (110167588); neutral ceramidase: asah2 (110166065).

## Reaction sequence 2
1. N-Acylsphingosine => Glucosylceramide. UDP-glucose + N-Acylsphingosine <=> UDP + Glucosylceramide (R01497, EC 2.4.1.80). Catalysed by ceramide glucosyltransferase: ugcg (110173717).
2. Glucosylceramide => Lactosylceramide. Glucosylceramide + UDP-alpha-D-galactose <=> Lactosylceramide + UDP (R03354, EC 2.4.1.274). Catalysed by beta-1,4-galactosyltransferase 6: b4galt6 (110161219); beta-1,4-galactosyltransferase 5: b4galt5 (110164585).

## Reaction sequence 3
1. Sphingosine => Sphingosine 1-phosphate. Sphingosine + ATP <=> Sphingosine 1-phosphate + ADP (R01926, EC 2.7.1.91). Catalysed by sphingosine kinase: 110160669, sphk2 (110162977), sphk1 (110166231).
2. Sphingosine 1-phosphate => Ethanolamine phosphate. Sphingosine 1-phosphate <=> Ethanolamine phosphate + Hexadecenal (R06516, EC 4.1.2.27). Catalysed by sphinganine-1-phosphate aldolase: sgpl1 (110162189).

## Reaction sequence 4
1. N-Acylsphingosine => Galactosylceramide. UDP-alpha-D-galactose + N-Acylsphingosine <=> UDP + Galactosylceramide (R01500, EC 2.4.1.47). Catalysed by ceramide galactosyltransferase: ugt8 (110165331).
2. Galactosylceramide => Sulfatide. 3'-Phosphoadenylyl sulfate + Galactosylceramide <=> Adenosine 3',5'-bisphosphate + Sulfatide (R04017, EC 2.8.2.11). Catalysed by galactosylceramide sulfotransferase: gal3st1a (110156702), gal3st1b (110160534), 110166260.
3. New starting compound: 1-Alkyl-2-acylglycerol => Galactosyl-1-alkyl-2-acylglycerol. 1-Alkyl-2-acylglycerol + UDP-alpha-D-galactose <=> Galactosyl-1-alkyl-2-acylglycerol + UDP (R10804, EC 2.4.1.47). Catalysed by ceramide galactosyltransferase: ugt8.
4. Galactosyl-1-alkyl-2-acylglycerol => Seminolipid. 3'-Phosphoadenylyl sulfate + Galactosyl-1-alkyl-2-acylglycerol <=> Adenosine 3',5'-bisphosphate + Seminolipid (R10805, EC 2.8.2.11). Catalysed by galactosylceramide sulfotransferase: gal3st1a, gal3st1b, 110166260.

## Further reactions
- Dihydroceramide => Sphinganine. Dihydroceramide + H2O <=> Fatty acid + Sphinganine (R06518, EC 3.5.1.23). Catalysed by dihydroceramidase: acer3 (110169080); acid ceramidase: asah1b; neutral ceramidase: asah2.
- Sphinganine => Sphinganine 1-phosphate. ATP + Sphinganine <=> ADP + Sphinganine 1-phosphate (R02976, EC 2.7.1.91). Catalysed by sphingosine kinase: 110160669, sphk2, sphk1.
- Sphinganine 1-phosphate => Ethanolamine phosphate. Sphinganine 1-phosphate <=> Ethanolamine phosphate + Hexadecanal (R02464, EC 4.1.2.27). Catalysed by sphinganine-1-phosphate aldolase: sgpl1.
- Sphinganine 1-phosphate => Sphinganine. Sphinganine 1-phosphate + H2O <=> Sphinganine + Orthophosphate (R06520, EC 3.1.3.4). Catalysed by phospholipid phosphatase: plpp3 (110154940), plpp2a (110154978), plpp1a (110157324), 110166120, ppap2d (110166869), 110167018, plpp2b (110167785), 110173459; sphingosine-1-phosphate phosphatase 1: sgpp1b (110153074), 110153456; sphingosine-1-phosphate phosphotase 2: sgpp2 (110154580).
- Phytoceramide => Phytosphingosine. Phytoceramide + H2O <=> Fatty acid + Phytosphingosine (R06528, EC 3.5.1.23). Catalysed by acid ceramidase: asah1b; neutral ceramidase: asah2.
- N-Acylsphingosine => Ceramide 1-phosphate. ATP + N-Acylsphingosine <=> ADP + Ceramide 1-phosphate (R01495, EC 2.7.1.138). Catalysed by ceramide kinase: 110161655, zgc:158263 (110164636), 110169654.
- Ceramide 1-phosphate => N-Acylsphingosine. Ceramide 1-phosphate + H2O <=> N-Acylsphingosine + Orthophosphate (R06522, EC 3.1.3.4). Catalysed by phospholipid phosphatase: plpp3, plpp2a, plpp1a, 110166120, ppap2d, 110167018, plpp2b, 110173459; sphingosine-1-phosphate phosphatase 1: sgpp1b, 110153456; sphingosine-1-phosphate phosphotase 2: sgpp2.
- Galactosylceramide => N-Acylsphingosine. Galactosylceramide + H2O <=> D-Galactose + N-Acylsphingosine (R03617, EC 3.2.1.46). Catalysed by galactosylceramidase: galcb (110165479).
- Sphingomyelin => N-Acylsphingosine. Sphingomyelin + H2O <=> N-Acylsphingosine + Choline phosphate (R02541, EC 3.1.4.12). Catalysed by sphingomyelin phosphodiesterase: smpd1 (110158406); sphingomyelin phosphodiesterase 2: smpd2b (110174684); sphingomyelin phosphodiesterase 3: smpd3 (110169745), smpd5 (110171507); sphingomyelin phosphodiesterase 4: smpd4 (110155827); ectonucleotide pyrophosphatase/phosphodiesterase family member 7: 110154383, 110173548, 110175820.
- N-Acylsphingosine <=> Sphingomyelin. N-Acylsphingosine + Phosphatidylcholine <=> Sphingomyelin + 1,2-Diacyl-sn-glycerol (R08969, EC 2.7.8.27). Catalysed by sphingomyelin synthase / ceramide phosphoethanolamine synthase / phosphatidylethanolamine phospholipase C: sgms1a (110157080), sgms2a (110165258), 110170302.
- N-Acylsphingosine => Ceramide phosphoethanolamine. Phosphatidylethanolamine + N-Acylsphingosine <=> Ceramide phosphoethanolamine + 1,2-Diacyl-sn-glycerol (R13541, EC 2.7.8.48). Catalysed by sphingomyelin synthase / ceramide phosphoethanolamine synthase / phosphatidylethanolamine phospholipase C: sgms1a, sgms2a, 110170302; ceramide phosphoethanolamine synthase / phosphatidylethanolamine phospholipase C: 110157181, samd8 (110164416).
- Digalactosylceramide => Galactosylceramide. Digalactosylceramide + H2O <=> Galactosylceramide + D-Galactose (R04019, EC 3.2.1.22). Catalysed by alpha-galactosidase: gla (110158921), 110159052.
- Sulfatide => Galactosylceramide. Sulfatide + H2O <=> Galactosylceramide + Sulfate (R04856, EC 3.1.6.8). Catalysed by arylsulfatase A: 110166822, 110166852.
- Digalactosylceramide => Digalactosylceramide sulfate. 3'-Phosphoadenylyl sulfate + Digalactosylceramide <=> Adenosine 3',5'-bisphosphate + Digalactosylceramide sulfate (R05105, EC 2.8.2.11). Catalysed by galactosylceramide sulfotransferase: gal3st1a, gal3st1b, 110166260.
- Sphingosine => N-Acylsphingosine. Acyl-CoA + Sphingosine <=> CoA + N-Acylsphingosine (R01496, EC 2.3.1.291, 2.3.1.297, 2.3.1.298, 2.3.1.299). Catalysed by sphingoid base N-stearoyltransferase: cers1; sphingoid base N-palmitoyltransferase: cers5, 110158056, cers6; very-long-chain ceramide synthase: 110160161, cers2b, cers2a, 110173536; very-long-chain ceramide synthase / ultra-long-chain ceramide synthase: cers3a, cers3b.
- Sphingosine => Psychosine. UDP-alpha-D-galactose + Sphingosine <=> UDP + Psychosine (R01928, EC 2.4.1.47). Catalysed by ceramide galactosyltransferase: ugt8.
- Psychosine => Sphingosine. Psychosine + H2O <=> D-Galactose + Sphingosine (R13179, EC 3.2.1.46). Catalysed by galactosylceramidase: galcb.
- Glucosylceramide => N-Acylsphingosine. Glucosylceramide + H2O <=> D-Glucose + N-Acylsphingosine (R01498, EC 3.2.1.45). Catalysed by glucosylceramidase: gba1 (110163014); non-lysosomal glucosylceramidase: gba2 (110171976).
- Lactosylceramide => Glucosylceramide. Lactosylceramide + H2O <=> Glucosylceramide + D-Galactose (R03355, EC 3.2.1.23). Catalysed by beta-galactosidase: glb1 (110165251).
- Lactosylceramide => Lactosylceramide sulfate. 3'-Phosphoadenylyl sulfate + Lactosylceramide <=> Adenosine 3',5'-bisphosphate + Lactosylceramide sulfate (R12960, EC 2.8.2.11). Catalysed by galactosylceramide sulfotransferase: gal3st1a, gal3st1b, 110166260.
- Lactosylceramide sulfate => Lactosylceramide. Lactosylceramide sulfate + H2O <=> Lactosylceramide + Sulfate (R12961, EC 3.1.6.8). Catalysed by arylsulfatase A: 110166822, 110166852.
- Lactosylceramide sulfate => Gangliotriaosylceramide-II3 sulfate. UDP-N-acetyl-D-galactosamine + Lactosylceramide sulfate <=> UDP + Gangliotriaosylceramide-II3 sulfate (R12962, EC 2.4.1.92). Catalysed by (N-Acetylneuraminyl)-galactosylglucosylceramide N-acetylgalactosaminyltransferase: b4galnt1a (110164780), b4galnt1b (110168375).
- Gangliotriaosylceramide-II3 sulfate => Lactosylceramide sulfate. Gangliotriaosylceramide-II3 sulfate + H2O <=> Lactosylceramide sulfate + N-Acetyl-D-galactosamine (R12963, EC 3.2.1.52). Catalysed by hexosaminidase: hexb (110157349), hexa (110163806).
- Sphingosine 1-phosphate => Sphingosine. Sphingosine 1-phosphate + H2O <=> Sphingosine + Orthophosphate (R06521, EC 3.1.3.4). Catalysed by phospholipid phosphatase: plpp3, plpp2a, plpp1a, 110166120, ppap2d, 110167018, plpp2b, 110173459; sphingosine-1-phosphate phosphatase 1: sgpp1b, 110153456; sphingosine-1-phosphate phosphotase 2: sgpp2.
- GM4 => Galactosylceramide. Galactosylceramide + N-Acetylneuraminate <=> GM4 + H2O (R04018, EC 3.2.1.18). Catalysed by sialidase-1: neu1 (110173309); sialidase-2/3/4: 110158600, neu4 (110163690), 110172479, 110172489.
- Globoside => alpha-D-Galactosyl-(1->4)-beta-D-galactosyl-(1->4)-beta-D-glucosyl-(1<->1)-ceramide. alpha-D-Galactosyl-(1->4)-beta-D-galactosyl-(1->4)-beta-D-glucosyl-(1<->1)-ceramide + N-Acetyl-D-galactosamine <=> Globoside + H2O (R04184, EC 3.2.1.52). Catalysed by hexosaminidase: hexb, hexa.
- alpha-D-Galactosyl-(1->4)-beta-D-galactosyl-(1->4)-beta-D-glucosyl-(1<->1)-ceramide => Lactosylceramide. alpha-D-Galactosyl-(1->4)-beta-D-galactosyl-(1->4)-beta-D-glucosyl-(1<->1)-ceramide + H2O <=> D-Galactose + Lactosylceramide (R03618, EC 3.2.1.22). Catalysed by alpha-galactosidase: gla, 110159052.
- D-Galactosyl-N-acetyl-D-galactosaminyl-(N-acetylneuraminyl)-D-galactosyl-D-glucosylceramide => N-Acetyl-D-galactosaminyl-(N-acetylneuraminyl)-D-galactosyl-D-glucosylceramide. D-Galactosyl-N-acetyl-D-galactosaminyl-(N-acetylneuraminyl)-D-galactosyl-D-glucosylceramide + H2O <=> N-Acetyl-D-galactosaminyl-(N-acetylneuraminyl)-D-galactosyl-D-glucosylceramide + D-Galactose (R04633, EC 3.2.1.23). Catalysed by beta-galactosidase: glb1.
- N-Acetyl-D-galactosaminyl-(N-acetylneuraminyl)-D-galactosyl-D-glucosylceramide => GM3. N-Acetyl-D-galactosaminyl-(N-acetylneuraminyl)-D-galactosyl-D-glucosylceramide + H2O <=> GM3 + N-Acetyl-D-galactosamine (R04586, EC 3.2.1.52). Catalysed by hexosaminidase: hexb, hexa.
- GM3 => Lactosylceramide. Lactosylceramide + N-Acetylneuraminate <=> GM3 + H2O (R03491, EC 3.2.1.18). Catalysed by sialidase-1: neu1; sialidase-2/3/4: 110158600, neu4, 110172479, 110172489.
- GA1 => GA2. GA1 + H2O <=> GA2 + D-Galactose (R05112, EC 3.2.1.23). Catalysed by beta-galactosidase: glb1.
- GA2 => Lactosylceramide. GA2 + H2O <=> Lactosylceramide + N-Acetyl-D-galactosamine (R03492, EC 3.2.1.52). Catalysed by hexosaminidase: hexb, hexa.
- D-Glucosylsphingosine => Sphingosine. D-Glucosylsphingosine + H2O <=> D-Glucose + Sphingosine (R13178, EC 3.2.1.45). Catalysed by glucosylceramidase: gba1; non-lysosomal glucosylceramidase: gba2.

## Other genes on the map
- psap (110156821): saposin [K12382]
- 110160595: saposin [K12382]
- sftpbb (110172522): saposin [K12382]
- gm2a (110159986): ganglioside GM2 activator [K12383]

The pathway described above: Sphingolipid metabolism - Boleophthalmus pectinirostris (great blue-spotted mudskipper)
KEGG pathway bpec00600
Class: Metabolism > Lipid metabolism

## Modules complete in this genome
- Lactosylceramide biosynthesis (M00066)
- Sphingosine biosynthesis (M00099)
- Sphingosine degradation (M00100)
- Sulfoglycolipids biosynthesis, ceramide/1-alkyl-2-acylglycerol => sulfatide/seminolipid (M00067)
- Ceramide biosynthesis (M00094)
